Organism: Gossypium raimondii
Source: PlantRegMap (part 2 of 2)
Method: promoter scan with the factor's binding motif, no further support

Genes with the motif in their promoter, continued:
Gorai.007G160800, Gorai.009G228200, Gorai.007G055400, Gorai.008G082000, Gorai.007G103300, Gorai.013G133000, Gorai.004G054200, Gorai.012G119400, Gorai.009G289100, Gorai.008G123200, Gorai.008G061600, Gorai.011G000800, Gorai.009G022200, Gorai.004G024700, Gorai.011G294600, Gorai.003G122100, Gorai.005G247100, Gorai.010G089600, Gorai.004G174400, Gorai.009G301000, Gorai.008G114200, Gorai.007G006400, Gorai.007G313400, Gorai.008G167400, Gorai.003G141000,
Gorai.010G032900, Gorai.005G044700, Gorai.009G259200, Gorai.002G008500, Gorai.004G230700, Gorai.008G110400, Gorai.005G108000, Gorai.001G046100, Gorai.010G076600, Gorai.005G071500, Gorai.004G169200, Gorai.002G195000, Gorai.001G268200, Gorai.007G341900, Gorai.006G218900, Gorai.N002200, Gorai.006G155500, Gorai.007G312400, Gorai.001G035000, Gorai.001G165800, Gorai.005G068500, Gorai.012G187700, Gorai.001G143000, Gorai.001G231000, Gorai.007G236500,
Gorai.005G132500, Gorai.002G027700, Gorai.010G057800, Gorai.001G051900, Gorai.008G202800, Gorai.001G276800, Gorai.012G121500, Gorai.001G015800, Gorai.009G456000, Gorai.009G128000, Gorai.004G190500, Gorai.006G233800, Gorai.005G070600, Gorai.006G003500, Gorai.010G028400, Gorai.003G166100, Gorai.006G086400, Gorai.012G113500, Gorai.008G183200, Gorai.001G101400, Gorai.005G198000, Gorai.006G000700, Gorai.008G085100, Gorai.009G050700, Gorai.010G146200,
Gorai.006G103500, Gorai.002G107600, Gorai.012G093000, Gorai.007G225400, Gorai.003G034900, Gorai.004G009500, Gorai.007G174100, Gorai.012G160000, Gorai.005G211800, Gorai.006G188800, Gorai.010G173200, Gorai.002G026700, Gorai.013G206400, Gorai.010G030000, Gorai.009G068400, Gorai.008G170100, Gorai.002G010600, Gorai.013G028900, Gorai.013G058500, Gorai.007G267400, Gorai.013G072800, Gorai.012G007500, Gorai.013G012900, Gorai.011G053900, Gorai.007G185000,
Gorai.009G234100, Gorai.009G286000, Gorai.004G256600, Gorai.001G005600, Gorai.009G327200, Gorai.002G149100, Gorai.009G312700, Gorai.011G063000, Gorai.008G027400, Gorai.010G139800, Gorai.002G244700, Gorai.009G272800, Gorai.010G148000, Gorai.006G009600, Gorai.003G145100, Gorai.007G250400, Gorai.010G162300, Gorai.008G158200, Gorai.005G184500, Gorai.004G153400, Gorai.008G141600, Gorai.009G238900, Gorai.003G157300, Gorai.008G215600, Gorai.012G035800,
Gorai.012G109200, Gorai.009G162500, Gorai.009G416300, Gorai.005G018700, Gorai.007G354000, Gorai.002G037300, Gorai.001G266200, Gorai.006G007900, Gorai.012G122500, Gorai.002G170800, Gorai.007G182200, Gorai.001G052200, Gorai.011G003800, Gorai.011G255700, Gorai.008G026800, Gorai.009G144800, Gorai.007G110200, Gorai.007G107400, Gorai.007G129000, Gorai.005G214000, Gorai.007G358300, Gorai.011G112100, Gorai.009G384100, Gorai.008G049200, Gorai.003G037900,
Gorai.005G077400, Gorai.009G394800, Gorai.003G185200, Gorai.004G206900, Gorai.001G258800, Gorai.012G030800, Gorai.004G165800, Gorai.013G023900, Gorai.003G070700, Gorai.004G191800, Gorai.009G193100, Gorai.009G093700, Gorai.004G165300, Gorai.005G143500, Gorai.009G222100, Gorai.001G167200, Gorai.005G022800, Gorai.010G181400, Gorai.004G218000, Gorai.012G124500, Gorai.001G118500, Gorai.012G096700, Gorai.006G111900, Gorai.007G228800, Gorai.010G071600,
Gorai.006G085000, Gorai.007G045900, Gorai.010G149500, Gorai.009G197300, Gorai.009G351300, Gorai.012G023400, Gorai.013G002000, Gorai.006G193400, Gorai.010G095500, Gorai.008G204000, Gorai.001G086300, Gorai.004G003900, Gorai.009G406200, Gorai.008G052600, Gorai.007G127900, Gorai.001G130000, Gorai.003G126200, Gorai.N024800, Gorai.007G068600, Gorai.004G265600, Gorai.008G111000, Gorai.009G046700, Gorai.005G218500, Gorai.010G026600, Gorai.007G083600,
Gorai.011G049500, Gorai.006G048300, Gorai.011G294100, Gorai.013G019200, Gorai.008G188900, Gorai.006G223700, Gorai.013G267200, Gorai.005G246800, Gorai.012G078000, Gorai.001G180900, Gorai.N025800, Gorai.011G105200, Gorai.013G060200, Gorai.002G148500, Gorai.005G232500, Gorai.007G191900, Gorai.011G164800, Gorai.001G042000, Gorai.013G009700, Gorai.009G263000, Gorai.008G092700, Gorai.010G176500, Gorai.008G080500, Gorai.006G066300, Gorai.003G038400,
Gorai.001G261900, Gorai.007G321800, Gorai.011G134100, Gorai.009G433700, Gorai.002G028800, Gorai.002G001500, Gorai.012G015200, Gorai.004G279900, Gorai.004G062300, Gorai.001G124400, Gorai.010G050300, Gorai.011G212200, Gorai.006G245500, Gorai.006G085100, Gorai.003G045400, Gorai.002G007300, Gorai.004G284900, Gorai.011G128800, Gorai.010G224700, Gorai.003G098000, Gorai.013G139800, Gorai.013G149800, Gorai.008G112200, Gorai.005G005100, Gorai.007G339500,
Gorai.007G353300, Gorai.010G076700, Gorai.013G193300, Gorai.001G132800, Gorai.012G012400, Gorai.004G158000, Gorai.009G369400, Gorai.009G401700, Gorai.004G121200, Gorai.008G052700, Gorai.009G384500, Gorai.010G232300, Gorai.002G024200, Gorai.007G300500, Gorai.005G088000, Gorai.008G052100, Gorai.010G149000, Gorai.007G368500, Gorai.009G058200, Gorai.010G241500, Gorai.004G140400, Gorai.008G007400, Gorai.012G132500, Gorai.010G163400, Gorai.001G111700,
Gorai.009G227200, Gorai.011G115200, Gorai.004G080500, Gorai.009G023700, Gorai.006G173800, Gorai.008G276800, Gorai.004G243800, Gorai.010G113900, Gorai.006G209100, Gorai.008G117500, Gorai.008G123300, Gorai.005G170600, Gorai.013G077100, Gorai.008G160200, Gorai.002G130300, Gorai.009G275200, Gorai.001G203000, Gorai.013G212200, Gorai.003G020400, Gorai.009G034300, Gorai.007G320600, Gorai.007G357800, Gorai.010G235300, Gorai.011G101600, Gorai.003G172900,
Gorai.010G086900, Gorai.009G004700, Gorai.002G197000, Gorai.007G345900, Gorai.013G064700, Gorai.009G279100, Gorai.007G322500, Gorai.001G130700, Gorai.009G195900, Gorai.010G038200, Gorai.006G126200, Gorai.013G053700, Gorai.010G255400, Gorai.008G011900, Gorai.012G174700, Gorai.011G270700, Gorai.008G150400, Gorai.009G058100, Gorai.002G141700, Gorai.003G026700, Gorai.007G095200, Gorai.013G211600, Gorai.009G222500, Gorai.007G052100, Gorai.004G128300,
Gorai.012G050500, Gorai.004G290000, Gorai.009G071900, Gorai.004G199300, Gorai.006G144300, Gorai.001G252700, Gorai.005G235900, Gorai.007G252900, Gorai.006G076700, Gorai.009G123700, Gorai.009G121700, Gorai.N008200, Gorai.009G344700, Gorai.006G246700, Gorai.012G020200, Gorai.007G111400, Gorai.008G261400, Gorai.008G150700, Gorai.007G344100, Gorai.012G029300, Gorai.012G126000, Gorai.009G391300, Gorai.008G188000, Gorai.004G189000, Gorai.007G127400,
Gorai.008G178200, Gorai.004G278400, Gorai.002G229800, Gorai.012G140500, Gorai.006G213300, Gorai.001G165600, Gorai.009G189700, Gorai.009G259500, Gorai.004G062700, Gorai.005G160500, Gorai.011G122700, Gorai.001G180400, Gorai.011G019800, Gorai.003G161800, Gorai.006G139900, Gorai.012G114900, Gorai.010G093300, Gorai.006G191600, Gorai.009G134600, Gorai.013G205100, Gorai.001G135000, Gorai.008G005500, Gorai.006G210900, Gorai.009G270200, Gorai.013G230400,
Gorai.003G019100, Gorai.006G199700, Gorai.002G241100, Gorai.006G124400, Gorai.008G270500, Gorai.011G285600, Gorai.001G110700, Gorai.007G362500, Gorai.009G310600, Gorai.002G177200, Gorai.004G134100, Gorai.009G311100, Gorai.011G076200, Gorai.003G060800, Gorai.003G024900, Gorai.002G020400, Gorai.006G204800, Gorai.011G040100, Gorai.005G253300, Gorai.011G228400, Gorai.013G059500, Gorai.002G145600, Gorai.008G013000, Gorai.006G206900, Gorai.013G048000,
Gorai.008G292900, Gorai.006G131300, Gorai.005G056100, Gorai.010G252200, Gorai.011G244300, Gorai.007G035800, Gorai.002G222300, Gorai.004G210000, Gorai.008G138800, Gorai.011G141300, Gorai.005G043100, Gorai.006G200700, Gorai.002G238800, Gorai.013G017000, Gorai.005G071900, Gorai.004G196500, Gorai.011G292700, Gorai.009G289700, Gorai.007G197800, Gorai.011G134000, Gorai.008G047000, Gorai.007G057600, Gorai.006G228400, Gorai.001G164600, Gorai.007G036400,
Gorai.007G354900, Gorai.011G051600, Gorai.010G220800, Gorai.002G122700, Gorai.006G268800, Gorai.011G239700, Gorai.003G108300, Gorai.002G175600, Gorai.013G194900, Gorai.012G184600, Gorai.013G170100, Gorai.007G216400, Gorai.007G166100, Gorai.010G066000, Gorai.011G030700, Gorai.013G136100, Gorai.010G158500, Gorai.004G047900, Gorai.011G154600, Gorai.001G276700, Gorai.002G240000, Gorai.011G113800, Gorai.002G111200, Gorai.007G311500, Gorai.003G015400,
Gorai.011G065900, Gorai.005G005300, Gorai.012G121700, Gorai.004G070200, Gorai.002G176800, Gorai.009G255900, Gorai.011G206900, Gorai.009G105500, Gorai.004G106800, Gorai.002G240700, Gorai.006G163600, Gorai.011G290800, Gorai.001G185100, Gorai.005G185500, Gorai.010G121700, Gorai.013G118900, Gorai.004G230400, Gorai.001G092800, Gorai.009G042700, Gorai.012G010400, Gorai.004G017800, Gorai.010G248000, Gorai.009G411100, Gorai.012G105000, Gorai.006G002700,
Gorai.006G077500, Gorai.004G090500, Gorai.005G235100, Gorai.005G105300, Gorai.008G232000, Gorai.001G167700, Gorai.008G154100, Gorai.005G002000, Gorai.004G184400, Gorai.009G423200, Gorai.011G053500, Gorai.012G085800, Gorai.008G221400, Gorai.009G318100, Gorai.001G275800, Gorai.009G258200, Gorai.003G150000, Gorai.005G210500, Gorai.010G063700, Gorai.012G065100, Gorai.013G197100, Gorai.009G254200, Gorai.010G195100, Gorai.008G246500, Gorai.004G088700,
Gorai.007G086100, Gorai.009G262400, Gorai.005G136400, Gorai.007G065100, Gorai.006G058600, Gorai.004G106200, Gorai.002G254600, Gorai.004G055000, Gorai.007G033100, Gorai.010G135300, Gorai.012G093100, Gorai.006G113300, Gorai.004G256100, Gorai.004G087400, Gorai.001G166400, Gorai.008G068000, Gorai.005G005400, Gorai.003G051700, Gorai.007G009000, Gorai.013G062600, Gorai.005G096900, Gorai.008G070000, Gorai.006G194500, Gorai.004G111400, Gorai.004G159700,
Gorai.012G163200, Gorai.009G276400, Gorai.003G134300, Gorai.004G288700, Gorai.011G026900, Gorai.002G020900, Gorai.009G269300, Gorai.010G025100, Gorai.012G131600, Gorai.006G083400, Gorai.005G253200, Gorai.007G040100, Gorai.004G056600, Gorai.007G054800, Gorai.006G211500, Gorai.009G110300, Gorai.005G260400, Gorai.002G016300, Gorai.004G264200, Gorai.008G135600, Gorai.002G124300, Gorai.007G144300, Gorai.002G183300, Gorai.006G073300, Gorai.012G004400,
Gorai.009G106900, Gorai.011G245200, Gorai.006G063900, Gorai.008G235300, Gorai.011G287200, Gorai.004G104500, Gorai.011G214200, Gorai.007G165600, Gorai.006G272400, Gorai.012G133000, Gorai.008G014000, Gorai.002G006600, Gorai.006G005400, Gorai.006G246600, Gorai.003G167700, Gorai.004G249500, Gorai.009G099500, Gorai.006G068000, Gorai.008G201600, Gorai.007G358400, Gorai.008G064700, Gorai.003G185800, Gorai.012G025900, Gorai.011G248600, Gorai.005G215700,
Gorai.006G060000, Gorai.004G136800, Gorai.007G015000, Gorai.003G103300, Gorai.005G215300, Gorai.002G023800, Gorai.007G357200, Gorai.005G074700, Gorai.002G130500, Gorai.012G130000, Gorai.012G184800, Gorai.006G250000, Gorai.001G186900, Gorai.006G013600, Gorai.010G139700, Gorai.001G183800, Gorai.004G202200, Gorai.009G079300, Gorai.007G370700, Gorai.011G152900, Gorai.011G251200, Gorai.005G130400, Gorai.007G335400, Gorai.010G085700, Gorai.002G110300,
Gorai.004G282600, Gorai.006G097300, Gorai.013G146900, Gorai.005G243000, Gorai.008G061500, Gorai.006G002300, Gorai.009G015100, Gorai.002G258200, Gorai.007G369100, Gorai.N001200, Gorai.010G216500, Gorai.012G176700, Gorai.011G095300, Gorai.001G222400, Gorai.012G185900, Gorai.011G261000, Gorai.002G239600, Gorai.007G278500, Gorai.001G008200, Gorai.010G005500, Gorai.001G225500, Gorai.007G100100, Gorai.012G182800, Gorai.003G100300, Gorai.003G155500,
Gorai.007G356100, Gorai.012G072900, Gorai.009G369600, Gorai.007G339400, Gorai.009G341300, Gorai.002G076700, Gorai.006G200400, Gorai.011G172500, Gorai.009G005500, Gorai.006G131900, Gorai.006G200600, Gorai.011G100500, Gorai.004G239000, Gorai.008G030000, Gorai.002G120600, Gorai.010G126800, Gorai.011G222000, Gorai.010G240100, Gorai.008G139500, Gorai.010G221800, Gorai.003G130400, Gorai.007G069400, Gorai.010G251500, Gorai.001G124600, Gorai.009G127200,
Gorai.002G077800, Gorai.011G094300, Gorai.007G134200, Gorai.008G070500, Gorai.011G008700, Gorai.012G106100, Gorai.008G063200, Gorai.001G118600, Gorai.004G203100, Gorai.008G185100, Gorai.004G160200, Gorai.011G233800, Gorai.013G250700, Gorai.009G319000, Gorai.012G060800, Gorai.009G283800, Gorai.006G253800, Gorai.006G234100, Gorai.010G256000, Gorai.007G184600, Gorai.005G014200, Gorai.011G060500, Gorai.005G131000, Gorai.009G454600, Gorai.010G036900,
Gorai.012G048400, Gorai.008G296000, Gorai.013G267800, Gorai.013G021800, Gorai.007G287700, Gorai.008G037700, Gorai.009G196000, Gorai.003G056500, Gorai.005G050800, Gorai.011G135500, Gorai.005G099700, Gorai.009G030800, Gorai.007G366300, Gorai.004G276600, Gorai.006G262800, Gorai.005G207900, Gorai.008G266400, Gorai.007G325700, Gorai.009G407400, Gorai.001G008300, Gorai.004G015700, Gorai.008G057800, Gorai.005G053300, Gorai.007G356500, Gorai.001G231900,
Gorai.004G280600, Gorai.009G207900, Gorai.012G161600, Gorai.008G091500, Gorai.008G129500, Gorai.013G211800, Gorai.006G269500, Gorai.009G104900, Gorai.011G048500, Gorai.008G237400, Gorai.002G076200, Gorai.002G182500, Gorai.005G191400, Gorai.009G117100, Gorai.007G300000, Gorai.007G320400, Gorai.012G053500, Gorai.001G213300, Gorai.003G057100, Gorai.012G171900, Gorai.005G239700, Gorai.004G083100, Gorai.009G217500, Gorai.007G109900, Gorai.009G031800,
Gorai.004G070400, Gorai.009G315300, Gorai.009G351200, Gorai.001G136300, Gorai.006G244600, Gorai.001G188700, Gorai.006G255600, Gorai.004G240800, Gorai.004G218200, Gorai.002G003600, Gorai.009G060200, Gorai.007G326200, Gorai.009G022900, Gorai.004G255300, Gorai.010G138300, Gorai.012G109800, Gorai.006G011900, Gorai.001G159000, Gorai.009G226000, Gorai.006G088000, Gorai.009G046500, Gorai.001G151400, Gorai.011G105800, Gorai.001G227300, Gorai.002G239100,
Gorai.004G075000, Gorai.010G103200, Gorai.002G044800, Gorai.009G297000, Gorai.009G279400, Gorai.002G236200, Gorai.002G250200, Gorai.007G199600, Gorai.N001400, Gorai.006G217200, Gorai.009G077900, Gorai.006G121600, Gorai.011G153000, Gorai.004G057000, Gorai.008G068200, Gorai.007G236200, Gorai.009G159700, Gorai.005G129000, Gorai.001G214600, Gorai.002G120000, Gorai.011G093500, Gorai.001G229700, Gorai.002G181000, Gorai.006G152800, Gorai.001G155500,
Gorai.007G372900, Gorai.005G174600, Gorai.004G025800, Gorai.008G162900, Gorai.009G418300, Gorai.009G260400, Gorai.008G252000, Gorai.008G176300, Gorai.008G206100, Gorai.006G195300, Gorai.013G135400, Gorai.007G110100, Gorai.007G292100, Gorai.002G050900, Gorai.010G031100, Gorai.012G176200, Gorai.011G134600, Gorai.009G192400, Gorai.004G077600, Gorai.009G313800, Gorai.003G172300, Gorai.004G168200, Gorai.011G243000, Gorai.003G172100, Gorai.002G187100,
Gorai.013G076300, Gorai.007G271800, Gorai.013G000900, Gorai.007G001900, Gorai.011G036100, Gorai.007G158400, Gorai.007G361600, Gorai.007G374300, Gorai.012G119300, Gorai.008G073000, Gorai.009G345000, Gorai.010G253900, Gorai.010G061200, Gorai.008G062100, Gorai.010G063200, Gorai.006G199000, Gorai.011G248100, Gorai.006G075500, Gorai.012G169800, Gorai.009G400800, Gorai.001G181500, Gorai.001G242300, Gorai.007G027000, Gorai.004G074400, Gorai.007G211300,
Gorai.009G179100, Gorai.002G019700, Gorai.011G081200, Gorai.011G257500, Gorai.009G408400, Gorai.009G448000, Gorai.011G025300, Gorai.009G023900, Gorai.005G142500, Gorai.008G053500, Gorai.001G269500, Gorai.010G051900, Gorai.011G249800, Gorai.011G234900, Gorai.003G053800, Gorai.009G431700, Gorai.006G116600, Gorai.004G041300, Gorai.001G148200, Gorai.013G263900, Gorai.009G093500, Gorai.011G195100, Gorai.001G066300, Gorai.009G353700, Gorai.006G080300,
Gorai.010G042900, Gorai.003G024600, Gorai.013G043500, Gorai.010G217200, Gorai.010G121500, Gorai.009G104500, Gorai.008G271200, Gorai.003G059300, Gorai.009G095800, Gorai.009G016900, Gorai.009G105800, Gorai.007G145800, Gorai.008G178900, Gorai.008G277500, Gorai.002G052600, Gorai.010G105700, Gorai.006G252400, Gorai.006G263200, Gorai.010G062800, Gorai.008G005100, Gorai.007G143700, Gorai.005G150900, Gorai.003G052800, Gorai.012G162000, Gorai.003G023900,
Gorai.008G082400, Gorai.004G263600, Gorai.008G084400, Gorai.002G138000, Gorai.007G138900, Gorai.006G142600, Gorai.003G141700, Gorai.013G174500, Gorai.012G013300, Gorai.003G035300, Gorai.004G071400, Gorai.007G341100, Gorai.009G310200, Gorai.002G065300, Gorai.002G080400, Gorai.005G132600, Gorai.013G135800, Gorai.011G120300, Gorai.013G028700, Gorai.011G100400, Gorai.N002300, Gorai.011G021200, Gorai.001G196100, Gorai.001G025600, Gorai.001G045900,
Gorai.005G011600, Gorai.005G210700, Gorai.006G189200, Gorai.011G071400, Gorai.010G168200, Gorai.002G207300, Gorai.005G037000, Gorai.006G029900, Gorai.004G262000, Gorai.005G014000, Gorai.011G162900, Gorai.009G171000, Gorai.001G048500, Gorai.009G286700, Gorai.006G107800, Gorai.008G120800, Gorai.003G078800, Gorai.009G112600, Gorai.001G049400, Gorai.005G009800, Gorai.009G142300, Gorai.007G335600, Gorai.007G324800, Gorai.005G066700, Gorai.004G149300,
Gorai.009G335000, Gorai.003G134700, Gorai.004G024600, Gorai.003G064400, Gorai.011G151500, Gorai.006G070000, Gorai.008G230900, Gorai.011G040300, Gorai.004G288100, Gorai.006G210800, Gorai.005G255900, Gorai.005G024600, Gorai.006G124800, Gorai.002G020500, Gorai.007G223400, Gorai.005G010400, Gorai.007G323200, Gorai.007G354200, Gorai.005G262400, Gorai.005G166700, Gorai.004G271700, Gorai.007G031300, Gorai.013G104900, Gorai.010G115500, Gorai.005G025500,
Gorai.006G248000, Gorai.004G100300, Gorai.013G193000, Gorai.004G227600, Gorai.003G103600, Gorai.001G057300, Gorai.N007300, Gorai.013G252500, Gorai.007G009300, Gorai.004G065300, Gorai.011G288300, Gorai.009G006600, Gorai.004G085000, Gorai.013G013500, Gorai.004G074900, Gorai.009G277600, Gorai.007G096400, Gorai.011G086300, Gorai.008G009600, Gorai.009G127700, Gorai.006G262900, Gorai.004G031700, Gorai.009G265200, Gorai.006G220300, Gorai.011G248700,
Gorai.004G106700, Gorai.013G067500, Gorai.006G157900, Gorai.012G037200, Gorai.002G116100, Gorai.012G177100, Gorai.010G116500, Gorai.007G132700, Gorai.001G171300, Gorai.011G023800, Gorai.007G154900, Gorai.012G050800, Gorai.008G018000, Gorai.004G001800, Gorai.013G264900, Gorai.011G080200, Gorai.009G449500, Gorai.005G263900, Gorai.004G041700, Gorai.002G020000, Gorai.005G261900, Gorai.011G162500, Gorai.013G022700, Gorai.004G176800, Gorai.009G119600,
Gorai.004G196200, Gorai.013G229900, Gorai.003G147800, Gorai.009G244300, Gorai.010G090400, Gorai.002G025900, Gorai.009G310700, Gorai.009G180300, Gorai.009G225400, Gorai.009G340500, Gorai.007G044300, Gorai.011G189900, Gorai.002G034900, Gorai.010G150000, Gorai.001G046300, Gorai.004G142500, Gorai.009G111800, Gorai.010G065400, Gorai.007G124000, Gorai.003G006800, Gorai.007G233500, Gorai.001G151600, Gorai.005G145500, Gorai.009G374800, Gorai.005G010700,
Gorai.005G229500, Gorai.009G127900, Gorai.010G219400, Gorai.013G243600, Gorai.001G166600, Gorai.008G256200, Gorai.002G069500, Gorai.007G029500, Gorai.004G225200, Gorai.011G281400, Gorai.006G233400, Gorai.009G411400, Gorai.013G050600, Gorai.011G244500, Gorai.002G137000, Gorai.004G167100, Gorai.003G047300, Gorai.009G110700, Gorai.012G021800, Gorai.006G063800, Gorai.006G181900, Gorai.007G165400, Gorai.001G067600, Gorai.010G021500, Gorai.002G188200,
Gorai.006G266900, Gorai.007G155100, Gorai.009G281800, Gorai.005G111700, Gorai.010G190100, Gorai.011G248300, Gorai.013G014100, Gorai.012G089000, Gorai.004G036400, Gorai.009G003200, Gorai.006G063600, Gorai.009G244700, Gorai.001G243400, Gorai.002G127800, Gorai.013G108500, Gorai.001G092500, Gorai.007G358800, Gorai.001G061400, Gorai.004G170200, Gorai.011G070200, Gorai.001G025000, Gorai.007G283600, Gorai.007G367900, Gorai.012G071200, Gorai.011G219800,
Gorai.010G031000, Gorai.007G250600, Gorai.002G017400, Gorai.005G220600, Gorai.N015600, Gorai.006G266400, Gorai.005G116700, Gorai.013G223100, Gorai.009G406900, Gorai.005G211500, Gorai.009G206200, Gorai.013G083900, Gorai.007G358500, Gorai.002G097800, Gorai.008G178500, Gorai.005G228400, Gorai.010G062000, Gorai.002G239300, Gorai.011G072400, Gorai.004G210400, Gorai.011G224700, Gorai.008G132300, Gorai.003G030000, Gorai.008G021100, Gorai.009G036200,
Gorai.009G326300, Gorai.009G403300, Gorai.002G097300, Gorai.008G264100, Gorai.010G094200, Gorai.009G033100, Gorai.013G105000, Gorai.005G111600, Gorai.001G137200, Gorai.011G087900, Gorai.009G067200, Gorai.011G019200, Gorai.012G009900, Gorai.009G140700, Gorai.003G164700, Gorai.008G019900, Gorai.004G242900, Gorai.003G022900, Gorai.007G039600, Gorai.006G252000, Gorai.006G086200, Gorai.002G268400, Gorai.006G174200, Gorai.011G216000, Gorai.012G085700,
Gorai.010G241100, Gorai.009G431800, Gorai.007G345000, Gorai.006G214900, Gorai.008G092200, Gorai.011G145600, Gorai.004G259000, Gorai.011G069000, Gorai.002G254000, Gorai.001G258200, Gorai.005G227900, Gorai.006G081000, Gorai.010G105300, Gorai.005G012600, Gorai.009G447000, Gorai.001G105100, Gorai.008G136700, Gorai.004G246900, Gorai.009G039900, Gorai.001G218600, Gorai.012G071100, Gorai.013G059700, Gorai.005G185200, Gorai.008G024900, Gorai.001G041300,
Gorai.003G022500, Gorai.008G032300, Gorai.010G131500, Gorai.007G210300, Gorai.008G021300, Gorai.007G360100, Gorai.008G024400, Gorai.009G210000, Gorai.008G161300, Gorai.002G146500, Gorai.013G138300, Gorai.003G059600, Gorai.004G025900, Gorai.012G059300, Gorai.010G077000, Gorai.010G177700, Gorai.013G119900, Gorai.002G061900, Gorai.007G108800, Gorai.007G273300, Gorai.013G002700, Gorai.005G069400, Gorai.010G148400, Gorai.007G355100, Gorai.002G187000,
Gorai.013G268300, Gorai.003G160900, Gorai.002G103900, Gorai.002G011900, Gorai.003G119300, Gorai.012G042000, Gorai.009G062300, Gorai.009G250900, Gorai.006G122000, Gorai.012G044600, Gorai.013G135600, Gorai.002G055000, Gorai.001G146400, Gorai.013G085600, Gorai.001G056700, Gorai.011G061800, Gorai.011G070700, Gorai.007G334500, Gorai.004G057300, Gorai.007G203300, Gorai.004G030200, Gorai.004G061500, Gorai.005G223100, Gorai.006G203700, Gorai.009G399300,
Gorai.005G262000, Gorai.001G268300, Gorai.001G158500, Gorai.001G276600, Gorai.009G359800, Gorai.006G001700, Gorai.012G019100, Gorai.008G138200, Gorai.013G252300, Gorai.005G019300, Gorai.001G150800, Gorai.N026800, Gorai.013G213100, Gorai.003G023200, Gorai.006G135700, Gorai.002G205600, Gorai.010G130500, Gorai.003G034300, Gorai.009G162200, Gorai.008G217200, Gorai.008G298600, Gorai.007G112900, Gorai.011G024700, Gorai.002G266300, Gorai.004G047700,
Gorai.001G061500, Gorai.008G041500, Gorai.007G041500, Gorai.005G010300, Gorai.002G023300, Gorai.013G202300, Gorai.004G039200, Gorai.010G202000, Gorai.009G452500, Gorai.013G092800, Gorai.009G450800, Gorai.009G235700, Gorai.002G007400, Gorai.013G220500, Gorai.004G250800, Gorai.010G048600, Gorai.005G268400, Gorai.006G148900, Gorai.010G223300, Gorai.012G057900, Gorai.004G283900, Gorai.009G347400, Gorai.010G072900, Gorai.008G284500, Gorai.012G138500,
Gorai.006G120500, Gorai.013G238300, Gorai.013G206000, Gorai.006G001800, Gorai.005G034500, Gorai.009G037000, Gorai.008G241900, Gorai.007G309600, Gorai.001G234100, Gorai.001G210200, Gorai.011G252000, Gorai.006G267200, Gorai.005G012700, Gorai.012G071700, Gorai.012G104900, Gorai.013G093700, Gorai.002G008200, Gorai.013G088200, Gorai.011G073700, Gorai.006G274400, Gorai.009G339400, Gorai.007G332500, Gorai.007G185100, Gorai.007G209600, Gorai.009G024700,
Gorai.009G106500, Gorai.013G145500, Gorai.003G015600, Gorai.009G302900, Gorai.008G077500, Gorai.010G244100, Gorai.009G293700, Gorai.004G005200, Gorai.002G170600, Gorai.004G094200, Gorai.007G223700, Gorai.013G032900, Gorai.012G112800, Gorai.005G249100, Gorai.013G070000, Gorai.010G157100, Gorai.004G235700, Gorai.005G223300, Gorai.007G166300, Gorai.009G236400, Gorai.001G117600, Gorai.007G278200, Gorai.003G035100, Gorai.009G141900, Gorai.004G037800,
Gorai.009G205400, Gorai.002G027100, Gorai.003G115800, Gorai.009G236900, Gorai.010G164600, Gorai.004G028900, Gorai.009G282500, Gorai.002G147800, Gorai.004G119600, Gorai.010G252600, Gorai.005G251300, Gorai.008G107000, Gorai.013G151300, Gorai.008G283100, Gorai.001G248300, Gorai.002G059900, Gorai.011G142600, Gorai.002G192300, Gorai.006G225100, Gorai.013G136300, Gorai.011G142700, Gorai.010G114000, Gorai.009G050600, Gorai.007G352400, Gorai.011G029700,
Gorai.005G176400, Gorai.004G244000, Gorai.008G141100, Gorai.008G093300, Gorai.010G066300, Gorai.008G283700, Gorai.009G351500, Gorai.008G283200, Gorai.006G155400, Gorai.007G233400, Gorai.010G014800, Gorai.003G109400, Gorai.005G071300, Gorai.002G131900, Gorai.003G104200, Gorai.011G216400, Gorai.003G100600, Gorai.005G113300, Gorai.002G152000, Gorai.008G171600, Gorai.001G111400, Gorai.011G098600, Gorai.002G203700, Gorai.011G015900, Gorai.005G214300,
Gorai.003G009300, Gorai.001G031500, Gorai.008G010600, Gorai.001G182400, Gorai.008G024200, Gorai.002G118800, Gorai.006G269100, Gorai.005G035100, Gorai.009G039700, Gorai.004G155000, Gorai.007G089700, Gorai.002G001600, Gorai.013G147000, Gorai.004G217600, Gorai.007G152300, Gorai.003G164600

Regulon: Gorai.008G183300 targets
